# Pyruvate metabolism - Oxyura jamaicensis (ruddy duck)
KEGG pathway oja00620
Organism: Oxyura jamaicensis (ruddy duck) (Eukaryotes > Animals > Birds > Anseriformes)
Genes are placed on KEGG's reference pathway by orthology. The organism may not use every step.
Only part of this genome's gene assignments is listed here.
Class: Metabolism > Carbohydrate metabolism

[Pyruvate oxidation, pyruvate => acetyl-CoA (module M00307, complete in this genome)]
1) Pyruvate + Thiamin diphosphate => 2-(alpha-Hydroxyethyl)thiamine diphosphate. Pyruvate + Thiamin diphosphate <=> 2-(alpha-Hydroxyethyl)thiamine diphosphate + CO2 (R00014, EC 1.2.4.1). Catalysed by pyruvate dehydrogenase E1 component subunit alpha: PDHA1 (118164401); pyruvate dehydrogenase E1 component subunit beta: PDHB (118173445).
2) 2-(alpha-Hydroxyethyl)thiamine diphosphate + Enzyme N6-(lipoyl)lysine <=> [Dihydrolipoyllysine-residue acetyltransferase] S-acetyldihydrolipoyllysine + Thiamin diphosphate (R03270, EC 1.2.4.1). Catalysed by pyruvate dehydrogenase E1 component subunit alpha: PDHA1; pyruvate dehydrogenase E1 component subunit beta: PDHB.
3) [Dihydrolipoyllysine-residue acetyltransferase] S-acetyldihydrolipoyllysine <=> Acetyl-CoA + Enzyme N6-(dihydrolipoyl)lysine. Acetyl-CoA + Enzyme N6-(dihydrolipoyl)lysine <=> CoA + [Dihydrolipoyllysine-residue acetyltransferase] S-acetyldihydrolipoyllysine (R02569, EC 2.3.1.12). Catalysed by pyruvate dehydrogenase E2 component (dihydrolipoyllysine-residue acetyltransferase): DLAT (118177857).
- Alternative to steps 1-3: Pyruvate => Acetyl-CoA. Pyruvate + CoA + NAD+ <=> Acetyl-CoA + CO2 + NADH + H+ (R00209, EC 1.2.1.104). Catalysed by pyruvate dehydrogenase E1 component subunit alpha: PDHA1; pyruvate dehydrogenase E1 component subunit beta: PDHB; dihydrolipoyl dehydrogenase: DLD (118160759); pyruvate dehydrogenase E2 component (dihydrolipoyllysine-residue acetyltransferase): DLAT.
4) Enzyme N6-(dihydrolipoyl)lysine <=> Enzyme N6-(lipoyl)lysine. Enzyme N6-(dihydrolipoyl)lysine + NAD+ <=> Enzyme N6-(lipoyl)lysine + NADH + H+ (R07618, EC 1.8.1.4). Catalysed by dihydrolipoyl dehydrogenase: DLD.

[Further reactions]
- Oxaloacetate <=> (S)-Malate. (S)-Malate + NAD+ <=> Oxaloacetate + NADH + H+ (R00342, EC 1.1.1.37). Catalysed by malate dehydrogenase: MDH1 (118165365); malate dehydrogenase: MDH2 (118176289).
- Phosphoenolpyruvate => Pyruvate. ATP + Pyruvate <=> ADP + Phosphoenolpyruvate (R00200, EC 2.7.1.40). Catalysed by pyruvate kinase: PKM (118172028).
- Acetyl phosphate => Acetate. Acetyl phosphate + H2O <=> Acetate + Orthophosphate (R00317, EC 3.6.1.7). Catalysed by acylphosphatase: ACYP2 (118164537), ACYP1 (118168060).
- Acetyl-CoA => Acetate. Acetyl-CoA + H2O <=> CoA + Acetate (R00227, EC 3.1.2.1). Catalysed by acetyl-CoA hydrolase: ACOT12 (118156525).
- Acetate <=> Acetyl adenylate. ATP + Acetate <=> Diphosphate + Acetyl adenylate (R00316, EC 6.2.1.1). Catalysed by acetyl-CoA synthetase: ACSS1 (118165152), ACSS2 (118176750).
- Acetyl adenylate <=> Acetyl-CoA. Acetyl adenylate + CoA <=> AMP + Acetyl-CoA (R00236, EC 6.2.1.1). Catalysed by acetyl-CoA synthetase: ACSS1, ACSS2.
- Acetyl-CoA => Acetoacetyl-CoA. 2 Acetyl-CoA <=> CoA + Acetoacetyl-CoA (R00238, EC 2.3.1.9). Catalysed by acetyl-CoA C-acetyltransferase: ACAT2 (118164917), ACAT1 (118167618).
- Acetyl-CoA => Malonyl-CoA. ATP + Acetyl-CoA + HCO3- <=> ADP + Orthophosphate + Malonyl-CoA (R00742, EC 6.4.1.2). Catalysed by acetyl-CoA carboxylase / biotin carboxylase 2: ACACB (118175012); acetyl-CoA carboxylase / biotin carboxylase 1: ACACA (118176451).
- Phosphoenolpyruvate => Pyruvate. Nucleoside triphosphate + Pyruvate <=> NDP + Phosphoenolpyruvate (R02320, EC 2.7.1.40). Catalysed by pyruvate kinase: PKM.
- Oxaloacetate <=> Phosphoenolpyruvate. GTP + Oxaloacetate <=> GDP + Phosphoenolpyruvate + CO2 (R00431, EC 4.1.1.32). Catalysed by phosphoenolpyruvate carboxykinase (GTP): PCK1 (118176613).
- Oxaloacetate <=> Phosphoenolpyruvate. ITP + Oxaloacetate <=> IDP + Phosphoenolpyruvate + CO2 (R00726, EC 4.1.1.32). Catalysed by phosphoenolpyruvate carboxykinase (GTP): PCK1.
- (S)-Malate <=> Fumarate. (S)-Malate <=> Fumarate + H2O (R01082, EC 4.2.1.2). Catalysed by fumarate hydratase, class II: FH (118161811).
- (S)-Lactate <=> Pyruvate. (S)-Lactate + NAD+ <=> Pyruvate + NADH + H+ (R00703, EC 1.1.1.27). Catalysed by L-lactate dehydrogenase: LDHB (118156815), 118167411.
- Ethanol <=> Acetaldehyde. Ethanol + NADP+ <=> Acetaldehyde + NADPH + H+ (R00746, EC 1.1.1.2). Catalysed by alcohol dehydrogenase (NADP+): AKR1A1 (118170476).
- Acetaldehyde <=> Acetate. Acetaldehyde + NAD+ + H2O <=> Acetate + NADH + H+ (R00710, EC 1.2.1.3). Catalysed by aldehyde dehydrogenase (NAD+): ALDH2 (118174761); aldehyde dehydrogenase family 9 member A1: ALDH9A1 (118170696); aldehyde dehydrogenase family 7 member A1: ALDH7A1 (118156246).
- Ethanol <=> Acetaldehyde. Ethanol + NAD+ <=> Acetaldehyde + NADH + H+ (R00754, EC 1.1.1.1). Catalysed by S-(hydroxymethyl)glutathione dehydrogenase / alcohol dehydrogenase: 118166612.
- (R)-S-Lactoylglutathione => (R)-Lactate. (R)-S-Lactoylglutathione + H2O <=> Glutathione + (R)-Lactate (R01736, EC 3.1.2.6). Catalysed by hydroxyacylglutathione hydrolase: HAGH (118174593).
- (R)-Lactaldehyde <=> Methylglyoxal. (R)-Lactaldehyde + NAD+ <=> Methylglyoxal + NADH + H+ (R02527, EC 1.1.1.79). Catalysed by glyoxylate/hydroxypyruvate reductase: GRHPR (118156736).
- (R)-S-Lactoylglutathione <=> Methylglyoxal. (R)-S-Lactoylglutathione <=> Glutathione + Methylglyoxal (R02530, EC 4.4.1.5). Catalysed by lactoylglutathione lyase: GLO1 (118164455).

[Modules complete in this genome]
- Pyruvate oxidation, pyruvate => acetyl-CoA (M00307)
